VCPIP1
Organism: Homo sapiens

Predicted complexes listed under this subunit:
VCPIP1, PLAAT5 [hu.MAP, hu.MAP2, hu.MAP3]
CNKSR3, SAMD12, VCPIP1, PLAAT5, SAMD10 [hu.MAP2]
CNKSR3, SAMD12, VCPIP1, SAMD10, ARHGAP39 [hu.MAP2]